L-serine biosynthesis in Neptunicella marina

Class: Amino-acid biosynthesis. Proteins placed by automatic annotation (unreviewed entries).

Sub-pathway: L-serine from 3-phospho-D-glycerate
Step 1 of 3: phosphoglycerate dehydrogenase (EC 1.1.1.95); 2-oxoglutarate reductase (EC 1.1.1.399). Genes: serA (H8B19_13265, A0A8J6M047)
  (2R)-3-phosphoglycerate + NAD(+) = 3-phosphooxypyruvate + NADH + H(+) [RHEA:12641]
  (R)-2-hydroxyglutarate + NAD(+) = 2-oxoglutarate + NADH + H(+) [RHEA:49612]
Step 2 of 3: phosphoserine transaminase (EC 2.6.1.52). Genes: H8B19_05290 (A0A8J6INR1)
  O-phospho-L-serine + 2-oxoglutarate = 3-phosphooxypyruvate + L-glutamate [RHEA:14329]
Step 2 of 3: phosphoserine transaminase (EC 2.6.1.52). Genes: serC (H8B19_00040, A0A8J6IQP6)
  O-phospho-L-serine + 2-oxoglutarate = 3-phosphooxypyruvate + L-glutamate [RHEA:14329]
  4-(phosphooxy)-L-threonine + 2-oxoglutarate = (R)-3-hydroxy-2-oxo-4-phosphooxybutanoate + L-glutamate [RHEA:16573]
Step 3 of 3: phosphoserine phosphatase (EC 3.1.3.3). Genes: serB (H8B19_13480, A0A8J6IW22)
  O-phospho-D-serine + H2O = D-serine + phosphate [RHEA:24873]
  O-phospho-L-serine + H2O = L-serine + phosphate [RHEA:21208]
